Organism: Aspergillus fischeri NRRL 181. Proteins placed by automatic annotation (unreviewed entries).

Member: UDP-glucose--hexose-1-phosphate uridylyltransferase (EC 2.7.7.12). Genes: NFIA_086800 (A1DH68)
  alpha-D-galactose 1-phosphate + UDP-alpha-D-glucose = alpha-D-glucose 1-phosphate + UDP-alpha-D-galactose [RHEA:13989]
Member: UDP-glucose 4-epimerase (EC 5.1.3.2). Genes: NFIA_076450 (A1DEA8)
  UDP-alpha-D-glucose = UDP-alpha-D-galactose [RHEA:22168]

Pathway: galactose metabolism (carbohydrate metabolism) in Aspergillus fischeri NRRL 181.
